Pathway: Biotin metabolism - Streptomyces tuirus
KEGG pathway stui00780
Organism: Streptomyces tuirus (Prokaryotes > Bacteria > Actinomycetota > Streptomyces)
The steps and any description are KEGG's general ones. This genome's genes are matched to them by orthology.
Class: Metabolism > Metabolism of cofactors and vitamins

Biotin biosynthesis, pimeloyl-ACP/CoA => biotin (module M00123, complete in this genome)
1) Pimeloyl-[acyl-carrier protein] => 8-Amino-7-oxononanoate. Pimeloyl-[acyl-carrier protein] + L-Alanine <=> 8-Amino-7-oxononanoate + Acyl-carrier protein + CO2 (R10124, EC 2.3.1.47). Catalysed by 8-amino-7-oxononanoate synthase: GCM10017668_08410.
2) New starting compound: Pimeloyl-CoA => 8-Amino-7-oxononanoate. Pimeloyl-CoA + L-Alanine <=> 8-Amino-7-oxononanoate + CoA + CO2 (R03210, EC 2.3.1.47). Catalysed by 8-amino-7-oxononanoate synthase: GCM10017668_08410.
3) 8-Amino-7-oxononanoate => 7,8-Diaminononanoate. S-Adenosyl-L-methionine + 8-Amino-7-oxononanoate <=> S-Adenosyl-4-methylthio-2-oxobutanoate + 7,8-Diaminononanoate (R03231, EC 2.6.1.62). Catalysed by adenosylmethionine---8-amino-7-oxononanoate aminotransferase: bioA (GCM10017668_08430).
4) 7,8-Diaminononanoate => Dethiobiotin. ATP + 7,8-Diaminononanoate + CO2 <=> ADP + Orthophosphate + Dethiobiotin (R03182, EC 6.3.3.3). Catalysed by dethiobiotin synthetase: bioD (GCM10017668_08440).
5) Dethiobiotin => Biotin. Dethiobiotin + Sulfur donor + 2 S-Adenosyl-L-methionine + 2 e- + 2 H+ <=> Biotin + 2 L-Methionine + 2 5'-Deoxyadenosine (R01078, EC 2.8.1.6). Catalysed by biotin synthase: bioB (GCM10017668_05690), bioB (GCM10017668_08420).

Further reactions
- Malonyl-[acp] methyl ester => 3-Ketoglutaryl-[acp] methyl ester. Malonyl-[acp] methyl ester + Malonyl-[acyl-carrier protein] <=> 3-Ketoglutaryl-[acp] methyl ester + CO2 + Acyl-carrier protein (R10115, EC 2.3.1.179). Catalysed by 3-oxoacyl-[acyl-carrier-protein] synthase II: GCM10017668_20340.
- 3-Ketoglutaryl-[acp] methyl ester => 3-Hydroxyglutaryl-[acp] methyl ester. 3-Ketoglutaryl-[acp] methyl ester + NADPH + H+ <=> 3-Hydroxyglutaryl-[acp] methyl ester + NADP+ (R10116, EC 1.1.1.100). Catalysed by 3-oxoacyl-[acyl-carrier protein] reductase: GCM10017668_09190, GCM10017668_14090, GCM10017668_14280, GCM10017668_35430, GCM10017668_38150, fabG (GCM10017668_40730), fabG (GCM10017668_52380), GCM10017668_57650.
- Glutaryl-[acp] methyl ester => 3-Ketopimeloyl-[acp] methyl ester. Glutaryl-[acp] methyl ester + Malonyl-[acyl-carrier protein] <=> 3-Ketopimeloyl-[acp] methyl ester + CO2 + Acyl-carrier protein (R10119, EC 2.3.1.179). Catalysed by 3-oxoacyl-[acyl-carrier-protein] synthase II: GCM10017668_20340.
- 3-Ketopimeloyl-[acp] methyl ester => 3-Hydroxypimeloyl-[acp] methyl ester. 3-Ketopimeloyl-[acp] methyl ester + NADPH + H+ <=> 3-Hydroxypimeloyl-[acp] methyl ester + NADP+ (R10120, EC 1.1.1.100). Catalysed by 3-oxoacyl-[acyl-carrier protein] reductase: GCM10017668_09190, GCM10017668_14090, GCM10017668_14280, GCM10017668_35430, GCM10017668_38150, fabG, GCM10017668_57650.
- 8-Amino-7-(carboxyamino)nonanoate => Dethiobiotin. 8-Amino-7-(carboxyamino)nonanoate + ATP <=> Dethiobiotin + ADP + Orthophosphate (R12934, EC 6.3.3.3). Catalysed by dethiobiotin synthetase: bioD.
- Biotin => Biotinyl-5'-AMP. ATP + Biotin <=> Diphosphate + Biotinyl-5'-AMP (R01074, EC 6.3.4.15). Catalysed by BirA family transcriptional regulator, biotin operon repressor / biotin---[acetyl-CoA-carboxylase] ligase: GCM10017668_44720.
- Biotinyl-5'-AMP => Holo-[carboxylase]. Biotinyl-5'-AMP + Apo-[carboxylase] <=> AMP + Holo-[carboxylase] (R05145, EC 6.3.4.15). Catalysed by BirA family transcriptional regulator, biotin operon repressor / biotin---[acetyl-CoA-carboxylase] ligase: GCM10017668_44720.

Modules complete in this genome
- Biotin biosynthesis, pimeloyl-ACP/CoA => biotin (M00123)
